# LOC104224362 targets

Organism: Nicotiana sylvestris
Source: PlantRegMap

Genes with the motif in their promoter (687):
LOC104238928, LOC104246142, LOC104212406, LOC104243924, LOC104222364, LOC104242356, LOC104248339, LOC104211437, LOC104244609, LOC104214298, LOC104233290, LOC104240267, LOC104240543, LOC104216464, LOC104217388, LOC104232025, LOC104243968, LOC104217289, LOC104231624, LOC104239512, LOC104249701, LOC104222215, LOC104238674, LOC104231999, LOC104210610,
LOC104221891, LOC104233361, LOC104244996, LOC104235574, LOC104214887, LOC104237415, LOC104216212, LOC104211317, LOC104226438, LOC104216408, LOC104230068, LOC104239769, LOC104247308, LOC104224573, LOC104221229, LOC104226499, LOC104230241, LOC104246250, LOC104227066, TRNAR-ACG, LOC104229912, LOC104216090, LOC104240350, LOC104214926, LOC104219517,
LOC104223623, LOC104242078, LOC104240532, LOC104217272, LOC104224739, LOC104239623, LOC104235925, LOC104249427, LOC104219303, LOC104217991, LOC104222893, LOC104236140, LOC104246058, TRNAD-GUC, LOC104210946, LOC104219246, LOC104214666, LOC104210778, LOC104236108, LOC104210787, LOC104213747, LOC104224228, LOC104232974, LOC104232303, LOC104244844,
LOC104215751, LOC104242829, LOC104224533, LOC104246256, LOC104245520, LOC104229287, LOC104236087, LOC104236883, LOC104218420, LOC104234095, LOC104249153, LOC104242529, LOC104224118, LOC104244135, LOC104220365, LOC104245863, LOC104239575, LOC104220640, LOC104231773, LOC104235311, LOC104236442, LOC104220735, LOC104226334, LOC104215508, LOC104219375,
LOC104242877, LOC104232830, LOC104229614, LOC104218661, LOC104243992, LOC104210197, LOC104249513, LOC104235558, LOC104232306, LOC104247219, LOC104225103, LOC104247006, LOC104225369, LOC104248793, LOC104231552, LOC104213431, LOC104228787, LOC104244104, LOC104231075, LOC104245379, LOC104216639, LOC104238798, LOC104226082, LOC104231340, LOC104221852,
LOC104247957, LOC104210216, LOC104234856, LOC104212030, LOC104250113, LOC104234877, LOC104212782, LOC104231282, LOC104248836, LOC104244409, LOC104216393, LOC104243805, LOC104234386, LOC104237664, LOC104228101, LOC104227670, LOC104220497, LOC104234528, LOC104228567, LOC104240619, LOC104219916, LOC104238651, LOC104219552, TRNAA-UGC, LOC104229374,
LOC104240410, LOC104244434, LOC104213869, LOC104228089, LOC104221316, LOC104214684, LOC104248709, LOC104233288, LOC104223416, LOC104246274, LOC104232745, LOC104231000, LOC104247252, LOC104233264, LOC104228215, LOC104246572, LOC104225516, LOC104246118, LOC104228271, LOC104246776, LOC104239760, TRNAK-CUU, LOC104222960, LOC104237669, LOC104245784,
LOC104244821, LOC104242742, LOC104218645, LOC104216672, LOC104228576, LOC104243269, LOC104220522, LOC104230710, TRNAS-UGA, LOC104235410, LOC104243522, LOC104227039, LOC104222905, LOC104232507, LOC104223688, LOC104233135, LOC104249499, LOC104242842, LOC104236647, LOC104235044, LOC104210536, LOC104210534, LOC104213145, LOC104234458, LOC104229884,
LOC104222056, LOC104239878, LOC104218915, LOC104238976, LOC104214485, LOC104211730, LOC104249373, LOC104242725, LOC104216153, LOC104234280, LOC104216487, LOC104226658, TRNAF-GAA, LOC104211977, LOC104217407, LOC104239283, LOC104226553, LOC104242873, LOC104243981, LOC104226452, LOC104212495, LOC104249746, LOC104233940, LOC104237014, LOC104223356,
LOC104216155, LOC104228431, LOC104234352, LOC104244403, LOC104235356, LOC104237842, LOC104247933, LOC104227531, LOC104249744, LOC104212802, LOC104228243, LOC104213407, LOC104217887, LOC104248674, LOC104244712, LOC104214130, LOC104235412, LOC104242251, LOC104232724, LOC104245998, LOC104235180, LOC104220636, LOC104250097, LOC104244582, LOC104244451,
LOC104218092, LOC104249332, LOC104223348, LOC104211351, LOC104238203, LOC104248175, LOC104227179, LOC104247204, LOC104214777, LOC104241966, LOC104215540, LOC104238738, LOC104216404, LOC104235489, LOC104226667, LOC104228668, LOC104244287, LOC104242462, LOC104237070, LOC104216946, LOC104217556, LOC104231336, LOC104227168, LOC104224829, LOC104222589,
LOC104244162, LOC104249500, LOC104229498, LOC104222241, LOC104249377, LOC104212603, LOC104222338, LOC104247221, LOC104216937, LOC104240372, LOC104217690, LOC104212198, LOC104218679, LOC104216704, LOC104242022, LOC104247337, LOC104225948, LOC104235276, LOC104231162, LOC104229520, LOC104213673, LOC104229767, LOC104244477, LOC104219934, LOC104224135,
LOC104219531, LOC104210499, LOC104224898, LOC104223944, rpl22, LOC104237527, LOC104228690, LOC104224403, LOC104247963, LOC104242613, LOC104239320, LOC104245952, LOC104220535, LOC104231553, LOC104242840, LOC104249071, LOC104229610, LOC104224595, LOC104227842, LOC104220255, LOC104236321, LOC104244758, LOC104211066, LOC104243819, LOC104235234,
LOC104218102, LOC104212755, LOC104243765, LOC104226498, LOC104238888, LOC104228566, LOC104218464, LOC104249237, LOC104217527, LOC104223636, LOC104236932, LOC104216620, LOC104242980, LOC104246103, LOC104237246, LOC104231744, LOC104224053, LOC104212706, LOC104247452, LOC104231070, LOC104213412, LOC104222929, LOC104214557, LOC104240146, LOC104224408,
LOC104218634, LOC104244063, LOC104226982, LOC104235487, LOC104218070, LOC104242844, LOC104223461, LOC104249003, LOC104212512, LOC104248183, LOC104231170, LOC104214499, LOC104244628, LOC104249161, LOC104235238, LOC104221240, LOC104222463, LOC104221320, LOC104217350, LOC104224339, LOC104222953, LOC104234018, LOC104211697, LOC104230829, LOC104223675,
LOC104216200, LOC104247050, LOC104222678, LOC104216027, LOC104210326, LOC104211568, LOC104239046, LOC104227366, LOC104237345, LOC104218384, LOC104235312, LOC104244703, LOC104226303, LOC104249757, LOC104224377, LOC104217158, LOC104235258, LOC104234197, LOC104245534, LOC104236834, LOC104221788, LOC104217874, LOC104226244, LOC104241861, LOC104235732,
LOC104228626, LOC104218523, LOC104228389, LOC104240147, LOC104211473, LOC104249690, LOC104239936, LOC104244849, LOC104215547, LOC104230461, LOC104228322, LOC104235733, LOC104219284, LOC104211763, LOC104234160, LOC104218294, LOC104230855, LOC104245356, LOC104212786, LOC104233913, LOC104246428, LOC104210152, LOC104216053, LOC104233648, LOC104236766,
LOC104234091, LOC104210942, LOC104246891, LOC104213048, LOC104233398, LOC104221976, LOC104233469, LOC104220410, LOC104243060, LOC104221466, LOC104223102, LOC104234543, LOC104233545, LOC104249837, TRNAR-CCU, LOC104212971, LOC104219312, LOC104226188, LOC104233810, LOC104224381, LOC104233732, LOC104240473, LOC104222429, LOC104236797, LOC104226098,
LOC104211002, LOC104225358, LOC104231400, LOC104241636, LOC104230838, LOC104226063, LOC104235125, LOC104239375, LOC104245260, LOC104220882, LOC104220180, LOC104220707, LOC104234192, LOC104239249, LOC104221207, LOC104245733, LOC104213781, LOC104217766, LOC104229794, LOC104230228, LOC104222985, LOC104249973, LOC104222886, LOC104233680, LOC104244828,
LOC104232870, LOC104223873, LOC104247040, LOC104246341, LOC104231815, LOC104230711, LOC104247618, LOC104243087, LOC104211124, LOC104224287, LOC104246818, LOC104224151, LOC104219277, LOC104218965, LOC104247968, LOC104235900, LOC104248214, LOC104219260, LOC104240052, LOC104236772, LOC104238062, LOC104223142, LOC104216535, LOC104227510, LOC104234039,
LOC104215145, LOC104232927, LOC104219328, LOC104224544, LOC104232127, LOC104245621, TRNAG-GCC, LOC104248933, LOC104213158, LOC104224520, LOC104225644, LOC104243889, LOC104238607, LOC104218180, LOC104235779, LOC104222975, LOC104232492, LOC104228692, LOC104232841, LOC104237146, LOC104241896, LOC104236378, LOC104222800, LOC104235173, LOC104215703,
LOC104219155, LOC104244150, LOC104214631, LOC104226778, LOC104243729, LOC104225263, LOC104228619, LOC104236199, LOC104243065, LOC104243767, LOC104213853, LOC104233651, LOC104217375, LOC104216301, LOC104214333, LOC104239725, LOC104232205, LOC104239967, LOC104225160, LOC104228323, LOC104232697, LOC104223389, LOC104224435, LOC104229704, LOC104215401,
LOC104236165, TRNAA-AGC, LOC104214550, LOC104214828, LOC104225366, LOC104220719, LOC104233536, LOC104249493, LOC104221658, LOC104238743, LOC104237071, LOC104228618, LOC104244447, LOC104222892, LOC104217030, LOC104225907, LOC104249318, LOC104225105, LOC104241022, LOC104247000, LOC104210020, LOC104239654, LOC104230682, LOC104243516, LOC104233808,
LOC104217703, LOC104209960, LOC104240005, LOC104210834, LOC104217179, LOC104232034, LOC104212541, LOC104220040, LOC104245662, LOC104213656, LOC104247129, LOC104234399, LOC104214795, LOC104236462, LOC104212644, LOC104231218, LOC104249901, LOC104235884, LOC104223914, LOC104212764, LOC104219828, LOC104213769, LOC104242020, LOC104231994, LOC104245824,
LOC104229209, LOC104240957, LOC104247108, LOC104221855, LOC104230434, TRNAG-UCC, LOC104239852, LOC104220039, LOC104233966, LOC104212736, LOC104233711, LOC104237139, LOC104238440, TRNAS-GCU, LOC104218739, LOC104210743, LOC104218789, LOC104231115, LOC104226294, LOC104238727, LOC104216026, LOC104220646, LOC104225521, LOC104233333, LOC104213978,
LOC104222636, LOC104225526, LOC104227775, LOC104225438, LOC104245087, LOC104240175, LOC104222124, LOC104214552, LOC104217748, LOC104247559, LOC104237802, LOC104245079, LOC104215098, LOC104248073, LOC104245103, LOC104222487, LOC104220932, LOC104242834, LOC104244338, LOC104212489, LOC104221018, LOC104236300, LOC104221463, LOC104216752, LOC104243402,
LOC104217742, LOC104211726, LOC104210274, LOC104232721, LOC104240046, LOC104210125, LOC104235701, LOC104238030, LOC104246114, LOC104227965, LOC104246790, LOC104226712, LOC104210855, LOC104236044, LOC104221313, LOC104217338, LOC104222207, LOC104218370, LOC104232668, LOC104224745, LOC104244848, LOC104225069, LOC104216767, LOC104246419, LOC104245368,
LOC104224469, LOC104221609, LOC104245166, LOC104220678, LOC104246744, LOC104230617, LOC104223218, LOC104232229, LOC104229112, LOC104248167, LOC104231887, LOC104213146
